Organism: Micromonospora haikouensis. Proteins placed by automatic annotation (unreviewed entries).

Member: assimilatory sulfite reductase (ferredoxin) (EC 1.8.7.1). Genes: TK50_19135 (A0A0D0UXR9)
  hydrogen sulfide + 6 oxidized [2Fe-2S]-[ferredoxin] + 3 H2O = sulfite + 6 reduced [2Fe-2S]-[ferredoxin] + 7 H(+) [RHEA:23132]

Pathway: nitrate reduction (assimilation) (nitrogen metabolism) in Micromonospora haikouensis.
